Organism: Actinokineospora alba. Proteins placed by automatic annotation (unreviewed entries).

Sub-pathway: L-leucine from 3-methyl-2-oxobutanoate
Step 1 of 4: 2-isopropylmalate synthase (EC 2.3.3.13). Genes: leuA (SAMN05192558_109240, A0A1H0T309)
  3-methyl-2-oxobutanoate + acetyl-CoA + H2O = (2S)-2-isopropylmalate + CoA + H(+) [RHEA:21524]
Step 2 of 4: 3-isopropylmalate dehydratase (EC 4.2.1.33). Genes: leuD (SAMN05192558_102338, A0A1H0HZR8), leuC (SAMN05192558_102337, A0A1H0I0R4)
  (2R,3S)-3-isopropylmalate = (2S)-2-isopropylmalate [RHEA:32287]
Step 3 of 4: 3-isopropylmalate dehydrogenase (EC 1.1.1.85). Genes: leuB (SAMN05192558_102304, A0A1H0HXD2)
  (2R,3S)-3-isopropylmalate + NAD(+) = 4-methyl-2-oxopentanoate + CO2 + NADH [RHEA:32271]
Step 4 of 4: branched-chain-amino-acid transaminase (EC 2.6.1.42). Genes: SAMN05192558_103178 (A0A1H0JQW2)
  L-leucine + 2-oxoglutarate = 4-methyl-2-oxopentanoate + L-glutamate [RHEA:18321]
  L-isoleucine + 2-oxoglutarate = (S)-3-methyl-2-oxopentanoate + L-glutamate [RHEA:24801]
  L-valine + 2-oxoglutarate = 3-methyl-2-oxobutanoate + L-glutamate [RHEA:24813]
Step 4 of 4: branched-chain-amino-acid transaminase (EC 2.6.1.42). Genes: ilvE (SAMN05192558_107127, A0A1H0QSH0)
  L-leucine + 2-oxoglutarate = 4-methyl-2-oxopentanoate + L-glutamate [RHEA:18321]
  L-valine + 2-oxoglutarate = 3-methyl-2-oxobutanoate + L-glutamate [RHEA:24813]
  L-isoleucine + 2-oxoglutarate = (S)-3-methyl-2-oxopentanoate + L-glutamate [RHEA:24801]

Pathway: L-leucine biosynthesis (amino-acid biosynthesis) in Actinokineospora alba.
